Proteasomal Pup-dependent pathway in Candidatus Protofrankia californiensis

Class: Protein degradation. Proteins placed by automatic annotation (unreviewed entries).

Other members. Genes: prcA (FDG2_3550, A0A1C3NZS0), prcB (FDG2_3551, A0A1C3NZU4), pafA (FDG2_3548, A0A1C3NZX4)
